Osmoregulated periplasmic glucan (OPG) biosynthesis in Pseudomonas panipatensis

Class: Glycan metabolism. Proteins placed by automatic annotation (unreviewed entries).

Other members. Genes: opgG (SAMN05216272_108279, A0A1G8K643), opgH (SAMN05216272_108280, A0A1G8K663)
